Chloroalkane and chloroalkene degradation in Moniliophthora perniciosa (strain FA553 / isolate CP02)
Subsystem of Path2Models BMID000000141409, a genome-scale metabolic model of Moniliophthora perniciosa (strain FA553 / isolate CP02). It holds 5 reactions and 4 genes.
The model assigns no subsystems; reactions are grouped by the KEGG pathway of their KEGG reaction, so a group may be only a fragment of its pathway. Arrows are two-way because the pipeline did not curate directions.

1. trans-3-Chloro-2-propene-1-ol:NAD+ oxidoreductase (MNXR15972_i), EC 1.1.1.1
   H(+) + NADH(2-) + trans-3-Chloroallyl aldehyde <-> 3-chloroprop-2-en-1-ol + NAD(+)  (intracellular)
   Genes: MPER_03004 or MPER_05513 or MPER_06392

2. cis-3-chloro-2-propene-1-ol:NAD+ oxidoreductase (MNXR15973_i), EC 1.1.1.1
   H(+) + NADH(2-) + cis-3-Chloroallyl aldehyde <-> cis-3-chloroprop-2-en-1-ol + NAD(+)  (intracellular)
   Genes: MPER_03004 or MPER_05513 or MPER_06392

3. Chloroacetaldehyde:NAD+ oxidoreductase (MNXR16009_i), EC 1.2.1.-, 1.2.1.3
   2 H(+) + NADH(2-) + chloroacetate <-> chloroacetaldehyde + H2O + NAD(+)  (intracellular)
   Genes: MPER_07904

4. R05237 (MNXR15975_i), EC 1.2.1.3
   H2O + trans-3-Chloroallyl aldehyde <-> 2 H(+) + 3-chloroacrylate  (intracellular)
   Genes: MPER_07904

5. R05238 (MNXR59811_i), EC 1.2.1.3
   H2O + cis-3-Chloroallyl aldehyde <-> 2 H(+) + cis-3-Chloroacrylic acid  (intracellular)
   Genes: MPER_07904

Genes: MPER_03004, MPER_05513, MPER_06392, MPER_07904